# Cell wall organisation > cellulose > cellulose synthase complex (CSC) > CSC components

Organism: Lupinus albus
Source: MapMan bin assignment (PLAZA 5.0)

Cell wall organisation > cellulose > cellulose synthase complex (CSC) > CSC components > cellulose synthase (CesA) (19):
- Lalb_Chr12g0203391
- Lalb_Chr20g0114291
- Lalb_Chr11g0072521
- Lalb_Chr08g0238721
- Lalb_Chr19g0132221
- Lalb_Chr23g0268721
- Lalb_Chr11g0072511
- Lalb_Chr21g0314081
- Lalb_Chr08g0244001
- Lalb_Chr12g0205041
- Lalb_Chr25g0283051
- Lalb_Chr01g0008041
- Lalb_Chr06g0161661
- Lalb_Chr20g0108011
- Lalb_Chr07g0184651
- Lalb_Chr08g0234251
- Lalb_Chr13g0296381
- Lalb_Chr24g0402231
- Lalb_Chr15g0086261

Cell wall organisation > cellulose > cellulose synthase complex (CSC) > CSC components > class-A endo-1,4-beta-glucanase (KOR) (5):
Lalb_Chr10g0093551, Lalb_Chr15g0088541, Lalb_Chr18g0057641, Lalb_Chr20g0119811, Lalb_Chr25g0285021

Identifier: 21.1.1.1
Parent bin: Cell wall organisation > cellulose > cellulose synthase complex (CSC)
Child terms with annotated genes: Cell wall organisation > cellulose > cellulose synthase complex (CSC) > CSC components > cellulose synthase (CesA) (19); Cell wall organisation > cellulose > cellulose synthase complex (CSC) > CSC components > class-A endo-1,4-beta-glucanase (KOR) (5)
